Carbohydrate metabolism > nucleotide sugar biosynthesis > GDP-L-fucose biosynthesis > salvage biosynthesis > bifunctional L-fucokinase and GDP-L-fucose pyrophosphorylase
Solanum tuberosum, MapMan bin assignment (Mercator4 v7, UniTato)

Identifier: 3.13.2.2.1
Parent bin: Carbohydrate metabolism > nucleotide sugar biosynthesis > GDP-L-fucose biosynthesis > salvage biosynthesis

Genes assigned to this bin (1):
- Soltu.DM.01G035280
